EMBL GEMs Bacillus acidiceler DSM 18954: Methylglyoxal Metabolism
Organism: Bacillus acidiceler DSM 18954
4 reactions and 8 genes.
The model file names no subsystems; reactions are grouped by the subsystem or pathway that their identifiers have in BiGG, VMH, KEGG or MetaCyc, so a group may be only a fragment of its pathway.

1. Methylglyoxal synthase (MGSA), EC 4.2.3.3
   Dihydroxyacetone phosphate => Methylglyoxal + Phosphate  (cytosol)
   Genes: B6K90_RS12685 [WP_088013141_1] or B6K90_RS20145 [WP_088014542_1] (can also be spontaneous)

2. Aldose reductase (methylglyoxal) (ALR2), EC 1.1.1.-
   H+ + Methylglyoxal + NADPH => Acetol + NADP+  (cytosol)
   Genes: B6K90_RS11050 [WP_088012788_1] or B6K90_RS22915 [WP_088015007_1]

3. Lactoylglutathione lyase (LGTHL), EC 4.4.1.5
   Reduced glutathione + Methylglyoxal => (R)-S-Lactoylglutathione  (cytosol)
   Genes: WP_088011424.1 or gloA2 [WP_088014065_1]

4. Hydroxyacylglutathione hydrolase (GLYOX), EC 3.1.2.6
   H2O + (R)-S-Lactoylglutathione => Reduced glutathione + H+ + D-Lactate  (cytosol)
   Genes: B6K90_RS02625 [WP_056475045_1] or B6K90_RS18710 [WP_088014287_1]

Genes: B6K90_RS11050, B6K90_RS22915, B6K90_RS02625, B6K90_RS18710, WP_088011424.1, gloA2, B6K90_RS12685, B6K90_RS20145